MapMan bin: Cell division > meiotic recombination > DNA strand exchange > HOP2-MND1 presynaptic filament stabilization complex > component MND1
Species: Arabidopsis thaliana
Database: MapMan bin assignment (MapMan store resource 532)
Identifier: 13.3.4.5.1
Parent bin: Cell division > meiotic recombination > DNA strand exchange > HOP2-MND1 presynaptic filament stabilization complex

Genes assigned to this bin (1):
- ATMND1 (Mnd1 family protein)
